Cyanoamino acid metabolism - Rhodococcoides fascians D188
KEGG pathway rfa00460
Organism: Rhodococcoides fascians D188 (Prokaryotes > Bacteria > Actinomycetota > Rhodococcoides)
Genes are placed on KEGG's reference pathway by orthology. The organism may not use every step.
Class: Metabolism > Metabolism of other amino acids

## Reactions
- Formamide => Ammonia. Formamide + H2O <=> Formate + Ammonia (R00524, EC 3.5.1.49). Catalysed by formamidase: amdA (A3L23_01936); formamidase: amiF (A3L23_03309).
- L-Asparagine => L-Aspartate. L-Asparagine + H2O <=> L-Aspartate + Ammonia (R00485, EC 3.5.1.1). Catalysed by L-asparaginase: ansA (A3L23_02709).
- 3-Cyano-L-alanine => gamma-Glutamyl-beta-cyanoalanine. 3-Cyano-L-alanine + L-Glutamate <=> gamma-Glutamyl-beta-cyanoalanine + H2O (R03970, EC 2.3.2.2). Catalysed by gamma-glutamyltranspeptidase / glutathione hydrolase: ggt (A3L23_01659).
- 3-Aminopropiononitrile => gamma-Glutamyl-beta-aminopropiononitrile. 3-Aminopropiononitrile + L-Glutamate <=> gamma-Glutamyl-beta-aminopropiononitrile + H2O (R03971, EC 2.3.2.2). Catalysed by gamma-glutamyltranspeptidase / glutathione hydrolase: ggt.
- Glycine <=> L-Serine. 5,10-Methylenetetrahydrofolate + Glycine + H2O <=> Tetrahydrofolate + L-Serine (R00945, EC 2.1.2.1). Catalysed by glycine hydroxymethyltransferase: glyA2 (A3L23_02144), glyA1 (A3L23_03011).
